L-tryptophan biosynthesis in Paenirhizobium selenitireducens ATCC BAA-1503

Class: Amino-acid biosynthesis. Proteins placed by automatic annotation (unreviewed entries).

Sub-pathway: L-tryptophan from chorismate
Step 1 of 5: anthranilate synthase (EC 4.1.3.27). Genes: RHIZ70_1846 (A0A376AEE9)
  chorismate + L-glutamine = anthranilate + pyruvate + L-glutamate + H(+) [RHEA:21732]
Step 2 of 5: anthranilate phosphoribosyltransferase (EC 2.4.2.18). Genes: trpD (RHIZ70_2313, A0A376AFM3)
  N-(5-phospho-beta-D-ribosyl)anthranilate + diphosphate = 5-phospho-alpha-D-ribose 1-diphosphate + anthranilate [RHEA:11768]
Step 3 of 5: phosphoribosylanthranilate isomerase (EC 5.3.1.24). Genes: trpF (RHIZ70_4486, A0A376ALT6)
  N-(5-phospho-beta-D-ribosyl)anthranilate = 1-(2-carboxyphenylamino)-1-deoxy-D-ribulose 5-phosphate [RHEA:21540]
Step 4 of 5: indole-3-glycerol-phosphate synthase (EC 4.1.1.48). Genes: trpC (RHIZ70_2312, A0A376AFV5)
  1-(2-carboxyphenylamino)-1-deoxy-D-ribulose 5-phosphate + H(+) = (1S,2R)-1-C-(indol-3-yl)glycerol 3-phosphate + CO2 + H2O [RHEA:23476]
Step 5 of 5: tryptophan synthase (EC 4.2.1.20). Genes: trpB (RHIZ70_4487, A0A376ALV0), trpA (RHIZ70_4488, A0A376AM17)
  (1S,2R)-1-C-(indol-3-yl)glycerol 3-phosphate + L-serine = D-glyceraldehyde 3-phosphate + L-tryptophan + H2O [RHEA:10532]
